Lipoprotein biosynthesis (N-acyl transfer) in Blastococcus tunisiensis

Class: Protein modification. Proteins placed by automatic annotation (unreviewed entries).

Member: apolipoprotein N-acyltransferase (EC 2.3.1.269). Genes: lnt (SAMN05216574_11480, A0A1I2IVW2)
  N-terminal S-1,2-diacyl-sn-glyceryl-L-cysteinyl-[lipoprotein] + a glycerophospholipid = N-acyl-S-1,2-diacyl-sn-glyceryl-L-cysteinyl-[lipoprotein] + a 2-acyl-sn-glycero-3-phospholipid + H(+) [RHEA:48228]
